# DNA damage response > DNA damage sensing and signalling > DNA damage checkpoint activation > ATR-ATRIP DNA damage sensor complex

Organism: Hordeum vulgare
Source: MapMan bin assignment (PLAZA 5.0)

DNA damage response > DNA damage sensing and signalling > DNA damage checkpoint activation > ATR-ATRIP DNA damage sensor complex > kinase component ATR (1):
- Horvu_MOREX_7H01G718000

DNA damage response > DNA damage sensing and signalling > DNA damage checkpoint activation > ATR-ATRIP DNA damage sensor complex > kinase co-activator component ATRIP (1):
Horvu_MOREX_6H01G104600

Identifier: 14.1.3.1
Parent bin: DNA damage response > DNA damage sensing and signalling > DNA damage checkpoint activation
Child terms with annotated genes: DNA damage response > DNA damage sensing and signalling > DNA damage checkpoint activation > ATR-ATRIP DNA damage sensor complex > kinase component ATR (1); DNA damage response > DNA damage sensing and signalling > DNA damage checkpoint activation > ATR-ATRIP DNA damage sensor complex > kinase co-activator component ATRIP (1)
